Phosphatidylethanolamine biosynthesis in Phocaeicola plebeius

Class: Phospholipid metabolism. Proteins placed by automatic annotation (unreviewed entries).

Sub-pathway: phosphatidylethanolamine from CDP-diacylglycerol
Step 2 of 2: phosphatidylserine decarboxylase (EC 4.1.1.65). Genes: psd (DXD04_02030, A0A3E4WGB5)
  a 1,2-diacyl-sn-glycero-3-phospho-L-serine + H(+) = a 1,2-diacyl-sn-glycero-3-phosphoethanolamine + CO2 [RHEA:20828]
